Pathway: Valine, leucine and isoleucine biosynthesis - Romboutsia hominis
KEGG pathway rhom00290
Organism: Romboutsia hominis (Prokaryotes > Bacteria > Clostridia > Romboutsia)
Projected from a reference pathway through KEGG orthologs, so not all of it need apply to this organism.
Only part of this genome's gene assignments is listed here.
Class: Metabolism > Amino acid metabolism

## Isoleucine biosynthesis, threonine => 2-oxobutanoate => isoleucine (module M00570, partly present)
1) L-Threonine => 2-Oxobutanoate. L-Threonine <=> 2-Oxobutanoate + Ammonia (R00996, EC 4.3.1.19). Catalysed by threonine dehydratase: FRIFI_0518.
2) 2-Oxobutanoate => (S)-2-Aceto-2-hydroxybutanoate. Reaction R08648.
3) (S)-2-Aceto-2-hydroxybutanoate <=> (R)-3-Hydroxy-3-methyl-2-oxopentanoate. Reaction R05069.
4) (R)-3-Hydroxy-3-methyl-2-oxopentanoate <=> (R)-2,3-Dihydroxy-3-methylpentanoate. Reaction R05068.
5) (R)-2,3-Dihydroxy-3-methylpentanoate => (S)-3-Methyl-2-oxopentanoic acid. (R)-2,3-Dihydroxy-3-methylpentanoate <=> (S)-3-Methyl-2-oxopentanoic acid + H2O (R05070, EC 4.2.1.9). Catalysed by dihydroxy-acid dehydratase: FRIFI_0990.
6) (S)-3-Methyl-2-oxopentanoic acid => L-Isoleucine. L-Isoleucine + 2-Oxoglutarate <=> (S)-3-Methyl-2-oxopentanoic acid + L-Glutamate (R02199, EC 2.6.1.42). Catalysed by branched-chain amino acid aminotransferase: FRIFI_1186.

## Further reactions
- (R)-2,3-Dihydroxy-3-methylbutanoate => 3-Methyl-2-oxobutanoic acid. (R)-2,3-Dihydroxy-3-methylbutanoate <=> 3-Methyl-2-oxobutanoic acid + H2O (R04441, EC 4.2.1.9). Catalysed by dihydroxy-acid dehydratase: FRIFI_0990.
- 3-Methyl-2-oxobutanoic acid => L-Valine. L-Valine + 2-Oxoglutarate <=> 3-Methyl-2-oxobutanoic acid + L-Glutamate (R01214, EC 2.6.1.42). Catalysed by branched-chain amino acid aminotransferase: FRIFI_1186.
- L-Leucine <=> 4-Methyl-2-oxopentanoate. L-Leucine + 2-Oxoglutarate <=> 4-Methyl-2-oxopentanoate + L-Glutamate (R01090, EC 2.6.1.42). Catalysed by branched-chain amino acid aminotransferase: FRIFI_1186.
